D-alanine biosynthesis in Polynucleobacter arcticus

Class: Amino-acid biosynthesis. Proteins placed by automatic annotation (unreviewed entries).

Sub-pathway: D-alanine from L-alanine
Step 1 of 1: alanine racemase (EC 5.1.1.1). Genes: alr (DN92_05705, A0A6M9PMD8)
  L-alanine = D-alanine [RHEA:20249]
